Protein homeostasis > ubiquitin-proteasome system > ubiquitin-fold protein conjugation > Cullin-based ubiquitylation complexes > SKP1-CUL1-FBX (SCF) E3 ubiquitin ligase complexes > F-BOX substrate adaptor activities > substrate adaptor (EDL)
Oryza sativa Kitaake, MapMan bin assignment (PLAZA 5.0)

Identifier: 19.2.2.8.1.4.2
Parent bin: Protein homeostasis > ubiquitin-proteasome system > ubiquitin-fold protein conjugation > Cullin-based ubiquitylation complexes > SKP1-CUL1-FBX (SCF) E3 ubiquitin ligase complexes > F-BOX substrate adaptor activities

Genes assigned to this bin (4):
OsKitaake01g367300, OsKitaake07g216900, OsKitaake03g222400, OsKitaake05g197500
